Nicotinate and nicotinamide metabolism in unclassified Bacteroidales (metagenomic species pangenome msp_1978)
Subsystem of Gut microbiome atlas model msp_1978, a genome-scale metabolic model of unclassified Bacteroidales (metagenomic species pangenome msp_1978). It holds 17 reactions.
The model file names no subsystems; reactions are grouped by the subsystem or pathway that their identifiers have in BiGG, VMH, KEGG or MetaCyc, so a group may be only a fragment of its pathway.

- H2O + NAD -> AMP + Nicotinamide ribonucleotide in the cytosol. NAD+ phosphohydrolase (EC 3.6.1.22, 3.6.1.9), no gene assigned.
- ATP + Nicotinamide ribonucleotide <-> NAD + PPi in the cytosol. ATP:nicotinamide-nucleotide adenylyltransferase (EC 2.7.7.1, 2.7.7.18), no gene assigned.
- H2O + Nicotinamide ribonucleotide -> NH3 + Nicotinate ribonucleotide in the cytosol. Nicotinamide-D-ribonucleotide amidohydrolase (EC 3.5.1.42), no gene assigned.
- PPi + Nicotinate ribonucleotide <-> H+ + PRPP + Niacin in the cytosol. Nicotinate D-ribonucleotide:pyrophosphate phosphoribosyltransferase (EC 2.4.2.11), no gene assigned.
- CO2 + PPi + Nicotinate ribonucleotide <-> 2 H+ + PRPP + Quinolinate in the cytosol. Nicotinate-nucleotide:pyrophosphate phosphoribosyltransferase (EC 2.4.2.19), no gene assigned.
- Phosphate + Nicotinate D-ribonucleoside <-> Niacin + Ribose 1-phosphate in the cytosol. Nicotinate D-ribonucleoside:orthophosphate ribosyltransferase (EC 2.4.2.1), no gene assigned.
- Phosphate + N-Ribosylnicotinamide <-> Nicotinamide + Ribose 1-phosphate in the cytosol. N-Ribosylnicotinamide:orthophosphate ribosyltransferase (EC 2.4.2.1), no gene assigned.
- H2O + Nicotinamide -> NH3 + Niacin in the cytosol. Nicotinamide amidohydrolase (EC 3.5.1.19), no gene assigned.
- ATP + Nicotinate ribonucleotide <-> PPi + Deamido-NAD in the cytosol. ATP:nicotinamide-nucleotide adenylyltransferase (EC 2.7.7.1, 2.7.7.18), no gene assigned.
- H2O + ATP + L-Glutamine + Deamido-NAD -> NAD + PPi + AMP + L-Glutamate in the cytosol. Deamido-NAD+:L-glutamine amido-ligase (AMP-forming) (EC 6.3.5.1), no gene assigned.
- H2O + Deamido-NAD -> AMP + Nicotinate ribonucleotide in the cytosol. Deamino-NAD+ nucleotidohydrolase (EC 3.6.1.9, 3.6.1.22), no gene assigned.
- H2O + Nicotinate ribonucleotide -> Phosphate + H+ + Nicotinate D-ribonucleoside in the cytosol. Nicotinate D-ribonucleotide phosphohydrolase (EC 3.1.3.5), no gene assigned.
- H2O + Nicotinamide ribonucleotide -> Phosphate + H+ + N-Ribosylnicotinamide in the cytosol. Nicotinamide ribonucleotide phosphohydrolase (EC 3.1.3.5), no gene assigned.
- ATP + NAD -> NADP + ADP in the cytosol. ATP:NAD+ 2'-phosphotransferase (EC 2.7.1.23), no gene assigned.
- NAD + NADPH <-> NADH + NADP in the cytosol. NADPH:NAD+ oxidoreductase (B-specific) (EC 1.6.1.1, 1.6.1.2), no gene assigned.
- O2 + L-Aspartate -> H2O2 + H+ + Iminoaspartate in the cytosol. L-aspartate oxidase (EC 1.4.3.16), no gene assigned.
- Glycerone-phosphate + Iminoaspartate -> 2 H2O + Phosphate + H+ + Quinolinate in the cytosol. quinolinate synthase (EC 2.5.1.72), no gene assigned.